NAD(+) biosynthesis in Mesorhizobium delmotii

Class: Cofactor biosynthesis. Proteins placed by automatic annotation (unreviewed entries).

Sub-pathway: iminoaspartate from L-aspartate (oxidase route)
Step 1 of 1: L-aspartate oxidase (EC 1.4.3.16). Genes: nadB (BQ8482_130078, A0A2P9AGD0), nadB (BQ8482_220141, A0A2P9ALG8)
  L-aspartate + O2 = iminosuccinate + H2O2 [RHEA:25876]

Sub-pathway: nicotinate D-ribonucleotide from nicotinate
Step 1 of 1: nicotinate phosphoribosyltransferase (EC 6.3.4.21). Genes: pncB (BQ8482_110253, A0A2P9AB31)
  5-phospho-alpha-D-ribose 1-diphosphate + nicotinate + ATP + H2O = nicotinate beta-D-ribonucleotide + ADP + phosphate + diphosphate [RHEA:36163]

Sub-pathway: quinolinate from iminoaspartate
Step 1 of 1: quinolinate synthase (EC 2.5.1.72). Genes: nadA (BQ8482_130077, A0A2P9AGB5), nadA (BQ8482_220142, A0A2P9ALE9)
  iminosuccinate + dihydroxyacetone phosphate = quinolinate + phosphate + 2 H2O + H(+) [RHEA:25888]

Sub-pathway: nicotinate D-ribonucleotide from quinolinate
Step 1 of 1: nicotinate-nucleotide diphosphorylase (carboxylating) (EC 2.4.2.19). Genes: nadC (BQ8482_130079, A0A2P9AGE4), nadC (BQ8482_220140, A0A2P9ALF1)
  nicotinate beta-D-ribonucleotide + CO2 + diphosphate = quinolinate + 5-phospho-alpha-D-ribose 1-diphosphate + 2 H(+) [RHEA:12733]

Sub-pathway: deamido-NAD(+) from nicotinate D-ribonucleotide
Step 1 of 1: nicotinate-nucleotide adenylyltransferase (EC 2.7.7.18). Genes: nadD (BQ8482_50009, A0A2P9AU92)
  nicotinate beta-D-ribonucleotide + ATP + H(+) = deamido-NAD(+) + diphosphate [RHEA:22860]

Sub-pathway: NAD(+) from deamido-NAD(+) (L-Gln route)
Step 1 of 1: NAD(+) synthase (glutamine-hydrolyzing) (EC 6.3.5.1). Genes: nadE (BQ8482_100023, A0A2P9A9N0), nadE (BQ8482_360154, A0A2P9ARL2)
  deamido-NAD(+) + L-glutamine + ATP + H2O = L-glutamate + AMP + diphosphate + NAD(+) + H(+) [RHEA:24384]

Sub-pathway: NAD(+) from deamido-NAD(+) (ammonia route)
Step 1 of 1: NAD(+) synthase (EC 6.3.1.5). Genes: nadE (BQ8482_340191, A0A2P9AQ75)
  deamido-NAD(+) + NH4(+) + ATP = AMP + diphosphate + NAD(+) + H(+) [RHEA:21188]
